Organism: Clostridium celatum DSM 1785. Proteins placed by automatic annotation (unreviewed entries).

Member: anhydro-N-acetylmuramic acid kinase (EC 2.7.1.170). Genes: anmK (HMPREF0216_00671, L1QKW2)
  1,6-anhydro-N-acetyl-beta-muramate + ATP + H2O = N-acetyl-D-muramate 6-phosphate + ADP + H(+) [RHEA:24952]

Pathway: peptidoglycan recycling (cell wall biogenesis) in Clostridium celatum DSM 1785.
